# Nonribosomal peptide structures - Draconibacterium halophilum
KEGG pathway drc01054
Organism: Draconibacterium halophilum (Prokaryotes > Bacteria > Bacteroidota > Draconibacterium)
Projected from a reference pathway through KEGG orthologs, so not all of it need apply to this organism.
Class: Metabolism > Metabolism of terpenoids and polyketides

Genes:
* G0Q07_09265: amino acid racemase [K01779; EC 5.1.1.13]

Compounds on the reference map, across all species:
L-Serine; Viomycin; Bleomycin B2; Microcystin LR; Gramicidin S; Pristinamycin IA; Mycosubtilin; Tyrocidine; Fengycin; Surfactin; Lichenysin D; Iturin A; Bacillomycin D; Syringomycin; Bacitracin A; Aminomalonyl-[acp]; Colibactin
